Carbohydrate-active enzymes of one genome, by CAZy family (locus or protein name [GenBank protein]).
Glycoside Hydrolases (GH) in 32 proteins; GlycosylTransferases (GT) in 16 proteins; Polysaccharide Lyases (PL) in 2 proteins; Carbohydrate Esterases (CE) in 2 proteins; Carbohydrate-Binding Modules (CBM) in 8 proteins

GH1 (3): ABVA24_06635 [XHW23816.1]; ABVA24_03155 [XHW25064.1]; ABVA24_07945 [XHW24068.1]
GH2 (2): ABVA24_07895 [XHW24058.1]; ABVA24_07025 (UidA) [XHW23889.1]
GH3 (1): ABVA24_06990 [XHW23882.1]
GH13 (5): ABVA24_02975 [XHW25031.1]; ABVA24_09105 [XHW24276.1]; ABVA24_01310 (DexB) [XHW24738.1]; ABVA24_10055 (TreC) [XHW24451.1]; ABVA24_01830 [XHW24827.1]
GH23 (1): ABVA24_04980 [XHW25408.1]
GH25 (1): ABVA24_03325 [XHW25098.1]
GH32 (1): ABVA24_08970 [XHW24249.1]
GH35 (1): ABVA24_03625 [XHW25152.1]
GH38 (1): ABVA24_07965 [XHW24072.1]
GH73 (3): ABVA24_08765 [XHW24212.1]; ABVA24_04295 [XHW25281.1]; ABVA24_04290 [XHW25280.1]
GH77 (1): ABVA24_06495 (MalQ) [XHW23790.1]
GH84 (1): ABVA24_07950 [XHW24069.1]
GH88 (1): ABVA24_03475 [XHW25124.1]
GH92 (1): ABVA24_07935 [XHW24066.1]
GH125 (1): ABVA24_07960 [XHW24071.1]
GHnc (4): ABVA24_01575 [XHW24788.1]; ABVA24_08930 [XHW24241.1]; ABVA24_10450 [XHW24523.1]; ABVA24_05075 [XHW25425.1]
GT2 (4): ABVA24_04005 [XHW25223.1]; ABVA24_04015 [XHW25225.1]; ABVA24_03990 [XHW25220.1]; ABVA24_02945 [XHW25026.1]
GT4 (4): ABVA24_03985 (Cps2T) [XHW25219.1]; ABVA24_04030 [XHW25228.1]; ABVA24_02985 [XHW25033.1]; ABVA24_02980 [XHW25032.1]
GT5 (1): ABVA24_03830 (GlgA) [XHW25190.1]
GT28 (1): ABVA24_07540 [XHW23992.1]
GT35 (1): ABVA24_06490 (GlgP) [XHW23789.1]
GT51 (3): ABVA24_08245 (Pbp1A) [XHW24113.1]; ABVA24_09905 (Pbp2A) [XHW24424.1]; ABVA24_00765 (Pbp1B) [XHW24639.1]
GT119 (2): ABVA24_03710 [XHW25167.1]; ABVA24_03360 [XHW25105.1]
PL12 (1): ABVA24_03455 [XHW25120.1]
CE4 (1): ABVA24_07095 [XHW23903.1]
CE9 (1): ABVA24_08415 (NagA) [XHW24146.1]
CBM34+GH13 (1): ABVA24_06545 [XHW23800.1]
CBM41+CBM41+CBM48+GH13 (1): ABVA24_01315 [XHW24739.1]
CBM41+CBM48+GH13 (1): ABVA24_03810 (PulA) [XHW25512.1]
CBM48+GH13 (1): ABVA24_03815 (GlgB) [XHW25187.1]
CBM50 (1): ABVA24_02715 [XHW24991.1]
CBM70+PL8 (1): ABVA24_03505 [XHW25130.1]

Name of this entry: Streptococcus dysgalactiae subsp. equisimilis MGCS35917.